Iron-sulfur cluster biosynthesis in Vallitalea pronyensis

Class: Cofactor biosynthesis. Proteins placed by automatic annotation (unreviewed entries).

Member: cysteine desulfurase (EC 2.8.1.7). Genes: nifS (HZI73_18370, A0A8J8MLZ9)
  (sulfur carrier)-H + L-cysteine = (sulfur carrier)-SH + L-alanine [RHEA:43892]
